Organism: Exiguobacterium chiriqhucha RW-2. Proteins placed by automatic annotation (unreviewed entries).

Sub-pathway: L-isoleucine from 2-oxobutanoate
Step 4 of 4: branched-chain-amino-acid transaminase (EC 2.6.1.42). Genes: ilvE (M467_15290, U1M0T0)
  L-isoleucine + 2-oxoglutarate = (S)-3-methyl-2-oxopentanoate + L-glutamate [RHEA:24801]
  L-valine + 2-oxoglutarate = 3-methyl-2-oxobutanoate + L-glutamate [RHEA:24813]
  L-leucine + 2-oxoglutarate = 4-methyl-2-oxopentanoate + L-glutamate [RHEA:18321]

Pathway: L-isoleucine biosynthesis (amino-acid biosynthesis) in Exiguobacterium chiriqhucha RW-2.
